# Thiamine metabolism - Lactobacillus intestinalis
KEGG pathway liq00730
Organism: Lactobacillus intestinalis (Prokaryotes > Bacteria > Bacilli > Lactobacillus)
Derived from the reference map by orthology, which does not show that the pathway is active here.
Class: Metabolism > Metabolism of cofactors and vitamins

Reactions:
- Adenylyl-[sulfur-carrier protein] => Thiocarboxy-[sulfur-carrier protein]. [Enzyme]-S-sulfanylcysteine + Adenylyl-[sulfur-carrier protein] + Reduced acceptor <=> AMP + Thiocarboxy-[sulfur-carrier protein] + [Enzyme]-cysteine + Acceptor (R07461, EC 2.8.1.4). Catalysed by tRNA uracil 4-sulfurtransferase: thiI (KBW87_05035).
- 4-Amino-2-methyl-5-(phosphooxymethyl)pyrimidine => 4-Amino-5-hydroxymethyl-2-methylpyrimidine diphosphate. ATP + 4-Amino-2-methyl-5-(phosphooxymethyl)pyrimidine <=> ADP + 4-Amino-5-hydroxymethyl-2-methylpyrimidine diphosphate (R04509, EC 2.7.4.7). Catalysed by hydroxymethylpyrimidine/phosphomethylpyrimidine kinase: thiD (KBW87_07590).
- Thiamin monophosphate => Thiamine. Thiamin monophosphate + H2O <=> Thiamine + Orthophosphate (R02135, EC 3.1.3.100). Catalysed by ribosome biogenesis GTPase / thiamine phosphate phosphatase: rsgA (KBW87_03295).
- Thiamine => Thiamin diphosphate. ATP + Thiamine <=> AMP + Thiamin diphosphate (R00619, EC 2.7.6.2). Catalysed by thiamine pyrophosphokinase: KBW87_03305.
- 4-Amino-5-hydroxymethyl-2-methylpyrimidine => 4-Amino-2-methyl-5-(phosphooxymethyl)pyrimidine. ATP + 4-Amino-5-hydroxymethyl-2-methylpyrimidine <=> ADP + 4-Amino-2-methyl-5-(phosphooxymethyl)pyrimidine (R03471, EC 2.7.1.49). Catalysed by hydroxymethylpyrimidine/phosphomethylpyrimidine kinase: thiD.
- Thiamin diphosphate => Thiamin monophosphate. Thiamin diphosphate + H2O <=> Thiamin monophosphate + Orthophosphate (R00615, EC 3.6.1.-). Catalysed by ribosome biogenesis GTPase / thiamine phosphate phosphatase: rsgA.
- Thiamin diphosphate => Thiamin triphosphate. Thiamin diphosphate + ADP <=> Thiamin triphosphate + AMP (R11319, EC 2.7.4.3). Catalysed by adenylate kinase: KBW87_01545.
- D-Glyceraldehyde 3-phosphate + Pyruvate => 1-Deoxy-D-xylulose 5-phosphate. Pyruvate + D-Glyceraldehyde 3-phosphate <=> 1-Deoxy-D-xylulose 5-phosphate + CO2 (R05636, EC 2.2.1.7). Catalysed by 1-deoxy-D-xylulose-5-phosphate synthase: KBW87_01760.
- [Enzyme]-cysteine + L-Cysteine => [Enzyme]-S-sulfanylcysteine. [Enzyme]-cysteine + L-Cysteine <=> [Enzyme]-S-sulfanylcysteine + L-Alanine (R07460, EC 2.8.1.7). Catalysed by cysteine desulfurase: KBW87_05040, KBW87_09240.
